Organism: Allium sativum
Source: MapMan bin assignment (PLAZA 5.0)

Beta-1,3-galactosidase (2):
Asa6G06613, Asa2G01759

MapMan bin: Cell wall organisation > hemicellulose > arabinogalactan > modification
Identifier: 21.2.5.2
Parent bin: Cell wall organisation > hemicellulose > arabinogalactan
Child terms with annotated genes: Cell wall organisation > hemicellulose > arabinogalactan > modification > beta-1,3-galactosidase (GH43) (2)
